MapMan bin: Protein homeostasis > proteolysis > metallopeptidase activities > FtsH endopeptidase activities > FtsH plastidial protease complexes
Species: Trochodendron aralioides
Database: MapMan bin assignment (PLAZA 5.0)
Identifier: 19.4.5.8.2
Parent bin: Protein homeostasis > proteolysis > metallopeptidase activities > FtsH endopeptidase activities
Child terms with annotated genes: Protein homeostasis > proteolysis > metallopeptidase activities > FtsH endopeptidase activities > FtsH plastidial protease complexes > component FtsH1/2/5/6/8 (5); Protein homeostasis > proteolysis > metallopeptidase activities > FtsH endopeptidase activities > FtsH plastidial protease complexes > component FtsH7/9 (1)

Protein homeostasis > proteolysis > metallopeptidase activities > FtsH endopeptidase activities > FtsH plastidial protease complexes > component FtsH1/2/5/6/8 (5):
- TAR371G0649
- TAR376G0932
- TAR624G0516
- TAR626G1830
- TAR628G1216

Protein homeostasis > proteolysis > metallopeptidase activities > FtsH endopeptidase activities > FtsH plastidial protease complexes > component FtsH7/9 (1):
TAR633G0153
